Organism: Geomonas terrae. Proteins placed by automatic annotation (unreviewed entries).

Member: phenylacetate--CoA ligase (EC 6.2.1.30). Genes: E4633_09115 (A0A4S1CFY8), E4633_09155 (A0A4V3NZP4)
  2-phenylacetate + ATP + CoA = phenylacetyl-CoA + AMP + diphosphate [RHEA:20956]

Pathway: phenylacetate degradation (aromatic compound metabolism) in Geomonas terrae.
